A KEGG organism pathway
Organism: Scophthalmus maximus (turbot) (Eukaryotes > Animals > Fishes > other Teleostei)
Derived from the reference map by orthology, which does not show that the pathway is active here.

## Reaction sequence 1
1) alpha-D-Glucose => alpha-D-Glucose 6-phosphate. ATP + alpha-D-Glucose <=> ADP + alpha-D-Glucose 6-phosphate (R01786, EC 2.7.1.1, 2.7.1.2). Catalysed by hexokinase: 118300759, 118302225, 118302227, 118311964, hk2 (118313939); glucokinase: gck (118313627). Alternatively: alpha-D-Glucose + ADP <=> alpha-D-Glucose 6-phosphate + AMP (R09085, EC 2.7.1.147). Catalysed by ADP-dependent glucokinase: adpgk2 (118302154), adpgk (118315203).
2) alpha-D-Glucose 6-phosphate <=> D-Fructose 6-phosphate (R13199, EC 5.3.1.9). Catalysed by glucose-6-phosphate isomerase: gpib (118302680), gpia (118314756).
3) D-Fructose 6-phosphate => D-Fructose 1,6-bisphosphate. ATP + D-Fructose 6-phosphate <=> ADP + D-Fructose 1,6-bisphosphate (R00756, EC 2.7.1.11). Catalysed by 6-phosphofructokinase 1: pfkla (118282489), pfkpa (118291136), pfkmb (118309995), 118311281, pfkma (118316220).
4) D-Fructose 1,6-bisphosphate <=> Glycerone phosphate + D-Glyceraldehyde 3-phosphate (R01068, EC 4.1.2.13). Catalysed by fructose-bisphosphate aldolase, class I: aldoab (118287145), aldoca (118299242), aldocb (118300890), aldob (118319264).
5) Glycerone phosphate <=> D-Glyceraldehyde 3-phosphate. D-Glyceraldehyde 3-phosphate <=> Glycerone phosphate (R01015, EC 5.3.1.1). Catalysed by triosephosphate isomerase (TIM): 118292439, tpi1b (118315464).
6) D-Glyceraldehyde 3-phosphate <=> 3-Phospho-D-glyceroyl phosphate. D-Glyceraldehyde 3-phosphate + Orthophosphate + NAD+ <=> 3-Phospho-D-glyceroyl phosphate + NADH + H+ (R01061, EC 1.2.1.12). Catalysed by glyceraldehyde 3-phosphate dehydrogenase (phosphorylating): 118292265, gapdh (118315331); glyceraldehyde-3-phosphate dehydrogenase (phosphorylating), spermatogenic: gapdhs (118306546).
7) 3-Phospho-D-glyceroyl phosphate <=> 3-Phospho-D-glycerate. ATP + 3-Phospho-D-glycerate <=> ADP + 3-Phospho-D-glyceroyl phosphate (R01512, EC 2.7.2.3). Catalysed by phosphoglycerate kinase: pgk1 (118300354).
8) 3-Phospho-D-glycerate <=> 2-Phospho-D-glycerate. 2-Phospho-D-glycerate <=> 3-Phospho-D-glycerate (R01518, EC 5.4.2.11). Catalysed by 2,3-bisphosphoglycerate-dependent phosphoglycerate mutase: 118284016, pgam2 (118285374), pgam1b (118312080); bisphosphoglycerate/phosphoglycerate mutase: bpgm (118315021).
9) 2-Phospho-D-glycerate <=> Phosphoenolpyruvate. 2-Phospho-D-glycerate <=> Phosphoenolpyruvate + H2O (R00658, EC 4.2.1.11). Catalysed by enolase 1/2/3: eno3 (118284605), 118292013, eno1b (118310078), 118315188, eno1a (118316411); enolase 4: eno4 (118283397).
10) Phosphoenolpyruvate => Pyruvate. ATP + Pyruvate <=> ADP + Phosphoenolpyruvate (R00200, EC 2.7.1.40). Catalysed by pyruvate kinase: pklr (118299781), pkma (118301868), 118315774.

## Reaction sequence 2
1) Oxaloacetate => Phosphoenolpyruvate. GTP + Oxaloacetate <=> GDP + Phosphoenolpyruvate + CO2 (R00431, EC 4.1.1.32). Catalysed by phosphoenolpyruvate carboxykinase (GTP): pck2 (118291244), pck1 (118309592). Alternatively: ITP + Oxaloacetate <=> IDP + Phosphoenolpyruvate + CO2 (R00726, EC 4.1.1.32). Catalysed by phosphoenolpyruvate carboxykinase (GTP): pck2, pck1.
2) Phosphoenolpyruvate <=> 2-Phospho-D-glycerate. Reaction R00658 (eno3, 118292013, eno1b, 118315188, eno1a, eno4), as in step 9 of reaction sequence 1.
3) 2-Phospho-D-glycerate <=> 3-Phospho-D-glycerate. Reaction R01518 (118284016, pgam2, pgam1b, bpgm), as in step 8 of reaction sequence 1.
4) 3-Phospho-D-glycerate <=> 3-Phospho-D-glyceroyl phosphate. Reaction R01512 (pgk1), as in step 7 of reaction sequence 1.
5) 3-Phospho-D-glyceroyl phosphate <=> D-Glyceraldehyde 3-phosphate. Reaction R01061 (118292265, gapdh, gapdhs), as in step 6 of reaction sequence 1.
6) D-Glyceraldehyde 3-phosphate <=> Glycerone phosphate. Reaction R01015 (118292439, tpi1b), as in step 5 of reaction sequence 1.
7) Glycerone phosphate + D-Glyceraldehyde 3-phosphate <=> D-Fructose 1,6-bisphosphate. Reaction R01068 (aldoab, aldoca, aldocb, aldob), as in step 4 of reaction sequence 1.
8) D-Fructose 1,6-bisphosphate => D-Fructose 6-phosphate. D-Fructose 1,6-bisphosphate + H2O <=> D-Fructose 6-phosphate + Orthophosphate (R00762, EC 3.1.3.11). Catalysed by fructose-1,6-bisphosphatase I: 118285388, 118314339, fbp2 (118314567).

## Reaction sequence 3
1) Pyruvate + Thiamin diphosphate => 2-(alpha-Hydroxyethyl)thiamine diphosphate. Pyruvate + Thiamin diphosphate <=> 2-(alpha-Hydroxyethyl)thiamine diphosphate + CO2 (R00014, EC 1.2.4.1). Catalysed by pyruvate dehydrogenase E1 component subunit alpha: pdha1b (118291134), pdha1a (118300907); pyruvate dehydrogenase E1 component subunit beta: pdhb (118308735).
2) 2-(alpha-Hydroxyethyl)thiamine diphosphate + Enzyme N6-(lipoyl)lysine <=> [Dihydrolipoyllysine-residue acetyltransferase] S-acetyldihydrolipoyllysine + Thiamin diphosphate (R03270, EC 1.2.4.1). Catalysed by pyruvate dehydrogenase E1 component subunit alpha: pdha1b, pdha1a; pyruvate dehydrogenase E1 component subunit beta: pdhb.
3) [Dihydrolipoyllysine-residue acetyltransferase] S-acetyldihydrolipoyllysine <=> Acetyl-CoA + Enzyme N6-(dihydrolipoyl)lysine. Acetyl-CoA + Enzyme N6-(dihydrolipoyl)lysine <=> CoA + [Dihydrolipoyllysine-residue acetyltransferase] S-acetyldihydrolipoyllysine (R02569, EC 2.3.1.12). Catalysed by pyruvate dehydrogenase E2 component (dihydrolipoyllysine-residue acetyltransferase): dlat (118300189).
- Alternative to steps 1-3: Pyruvate => Acetyl-CoA. Pyruvate + CoA + NAD+ <=> Acetyl-CoA + CO2 + NADH + H+ (R00209, EC 1.2.1.104). Catalysed by pyruvate dehydrogenase E1 component subunit alpha: pdha1b, pdha1a; pyruvate dehydrogenase E1 component subunit beta: pdhb; dihydrolipoyl dehydrogenase: dldh (118315460); pyruvate dehydrogenase E2 component (dihydrolipoyllysine-residue acetyltransferase): dlat.
4) Enzyme N6-(dihydrolipoyl)lysine <=> Enzyme N6-(lipoyl)lysine. Enzyme N6-(dihydrolipoyl)lysine + NAD+ <=> Enzyme N6-(lipoyl)lysine + NADH + H+ (R07618, EC 1.8.1.4). Catalysed by dihydrolipoyl dehydrogenase: dldh.

## Further reactions
- alpha-D-Glucose <=> beta-D-Glucose (R01602, EC 5.1.3.3). Catalysed by aldose 1-epimerase: galm (118283494).
- beta-D-Glucose => beta-D-Glucose 6-phosphate. ATP + beta-D-Glucose <=> ADP + beta-D-Glucose 6-phosphate (R01600, EC 2.7.1.1, 2.7.1.2). Catalysed by hexokinase: 118300759, 118302225, 118302227, 118311964, hk2; glucokinase: gck.
- beta-D-Glucose <=> beta-D-Glucose 6-phosphate. beta-D-Glucose + ADP <=> beta-D-Glucose 6-phosphate + AMP (R09086, EC 2.7.1.147). Catalysed by ADP-dependent glucokinase: adpgk2, adpgk.
- alpha-D-Glucose 6-phosphate => alpha-D-Glucose. alpha-D-Glucose 6-phosphate + H2O <=> alpha-D-Glucose + Orthophosphate (R01788, EC 3.1.3.9). Catalysed by glucose-6-phosphatase: 118283014, g6pc3 (118287317), g6pc1a.1 (118287903), g6pc1a.2 (118287904).
- alpha-D-Glucose 6-phosphate <=> beta-D-Glucose 6-phosphate (R02739, EC 5.3.1.9). Catalysed by glucose-6-phosphate isomerase: gpib, gpia.
- alpha-D-Glucose 6-phosphate <=> beta-D-Fructose 6-phosphate (R02740, EC 5.3.1.9). Catalysed by glucose-6-phosphate isomerase: gpib, gpia.
- 3-Phospho-D-glyceroyl phosphate <=> 2,3-Bisphospho-D-glycerate (R01662, EC 5.4.2.4). Catalysed by bisphosphoglycerate/phosphoglycerate mutase: bpgm.
- 2,3-Bisphospho-D-glycerate <=> 3-Phospho-D-glycerate. 2,3-Bisphospho-D-glycerate + Protein histidine <=> 3-Phospho-D-glycerate + Protein N(tau)-phospho-L-histidine (R01516, EC 5.4.2.11). Catalysed by bisphosphoglycerate/phosphoglycerate mutase: bpgm.
- 2,3-Bisphospho-D-glycerate => 2-Phospho-D-glycerate. 2,3-Bisphospho-D-glycerate + H2O <=> 2-Phospho-D-glycerate + Orthophosphate (R09532, EC 3.1.3.80). Catalysed by multiple inositol-polyphosphate phosphatase / 2,3-bisphosphoglycerate 3-phosphatase: 118283538, minpp1b (118287241).
- Acetate => Acetyl-CoA. ATP + Acetate + CoA <=> AMP + Diphosphate + Acetyl-CoA (R00235, EC 6.2.1.1). Catalysed by acetyl-CoA synthetase: acss1 (118284146), 118290542, acss2l (118311705), acss2 (118317062).
- Acetaldehyde <=> Acetate. Acetaldehyde + NAD+ + H2O <=> Acetate + NADH + H+ (R00710, EC 1.2.1.3). Catalysed by aldehyde dehydrogenase (NAD+): aldh16a1 (118288181), 118299592, aldh3a2b (118300492), 118302465; aldehyde dehydrogenase family 9 member A1: aldh9a1b (118310541), aldh9a1a.1 (118317948); aldehyde dehydrogenase family 7 member A1: aldh7a1 (118317979).
- Acetaldehyde <=> Acetate. Acetaldehyde + NADP+ + H2O <=> Acetate + NADPH + H+ (R00711, EC 1.2.1.5). Catalysed by aldehyde dehydrogenase (NAD(P)+): aldh3b1 (118288782), aldh3b4 (118313601).
- (S)-Lactate <=> Pyruvate. (S)-Lactate + NAD+ <=> Pyruvate + NADH + H+ (R00703, EC 1.1.1.27). Catalysed by L-lactate dehydrogenase: ldhba (118291490), ldhbb (118315469), ldha (118315958).
- Ethanol <=> Acetaldehyde. Ethanol + NADP+ <=> Acetaldehyde + NADPH + H+ (R00746, EC 1.1.1.2). Catalysed by alcohol dehydrogenase (NADP+): akr1a1a (118313823), akr1a1b (118318866).
- Ethanol <=> Acetaldehyde. Ethanol + NAD+ <=> Acetaldehyde + NADH + H+ (R00754, EC 1.1.1.1). Catalysed by S-(hydroxymethyl)glutathione dehydrogenase / alcohol dehydrogenase: 118285986, 118285987, 118319296, 118319297.
- D-Glucose 1-phosphate <=> alpha-D-Glucose 6-phosphate (R00959, EC 5.4.2.2). Catalysed by phosphoglucomutase: 118311354, pgm1 (118317841); phosphoglucomutase / phosphopentomutase: pgm2 (118312053).

Name of this pathway: Glycolysis / Gluconeogenesis - Scophthalmus maximus (turbot)
KEGG pathway smau00010
Class: Metabolism > Carbohydrate metabolism

## Modules complete in this genome
- Glycolysis, core module involving three-carbon compounds (M00002)
- Gluconeogenesis, oxaloacetate => fructose-6P (M00003)
- Glycolysis (Embden-Meyerhof pathway), glucose => pyruvate (M00001)
- Pyruvate oxidation, pyruvate => acetyl-CoA (M00307)
